Pentose phosphate pathway - Candidatus Sulfurimonas baltica
KEGG pathway sbal00030
Organism: Candidatus Sulfurimonas baltica (Prokaryotes > Bacteria > Campylobacterota > Sulfurimonas)
The steps and any description are KEGG's general ones. This genome's genes are matched to them by orthology.
Class: Metabolism > Carbohydrate metabolism

The pentose phosphate pathway is a process of glucose turnover that produces NADPH as reducing equivalents and pentoses as essential parts of nucleotides. There are two different phases in the pathway. One is irreversible oxidative phase in which glucose-6P is converted to ribulose-5P by oxidative decarboxylation, and NADPH is generated. The other is reversible non-oxidative phase in which phosphorylated sugars are interconverted to generate xylulose-5P, ribulose-5P, and ribose-5P. Phosphoribosyl pyrophosphate (PRPP) formed from ribose-5P is an activated compound used in the biosynthesis of histidine and purine/pyrimidine nucleotides. This pathway map also shows the Entner-Doudoroff pathway where 6-P-gluconate is dehydrated and then cleaved into pyruvate and glyceraldehyde-3P.

Pentose phosphate pathway (Pentose phosphate cycle) (module M00004, partly present)
1) beta-D-Glucose 6-phosphate => D-Glucono-1,5-lactone 6-phosphate. Reaction R02736 or R10907. No gene is listed for this step.
2) D-Glucono-1,5-lactone 6-phosphate => 6-Phospho-D-gluconate. Reaction R02035. No gene is listed for this step.
3) 6-Phospho-D-gluconate => D-Ribulose 5-phosphate. Reaction R01528 or R10221. No gene is listed for this step.
4) D-Ribulose 5-phosphate <=> D-Xylulose 5-phosphate (R01529, EC 5.1.3.1). Catalysed by ribulose-phosphate 3-epimerase: rpe (HUE88_02225).
5) From the product of step 3: D-Ribulose 5-phosphate <=> D-Ribose 5-phosphate. D-Ribose 5-phosphate <=> D-Ribulose 5-phosphate (R01056, EC 5.3.1.6). Catalysed by ribose 5-phosphate isomerase B: rpiB (HUE88_05255).
6) D-Ribose 5-phosphate + D-Xylulose 5-phosphate <=> Sedoheptulose 7-phosphate + D-Glyceraldehyde 3-phosphate. Sedoheptulose 7-phosphate + D-Glyceraldehyde 3-phosphate <=> D-Ribose 5-phosphate + D-Xylulose 5-phosphate (R01641, EC 2.2.1.1). Catalysed by transketolase: tkt (HUE88_11550).
7) Sedoheptulose 7-phosphate + D-Glyceraldehyde 3-phosphate <=> D-Erythrose 4-phosphate + D-Fructose 6-phosphate. Reaction R08575. No gene is listed for this step.
8) D-Erythrose 4-phosphate + D-Xylulose 5-phosphate <=> D-Fructose 6-phosphate + D-Glyceraldehyde 3-phosphate. D-Fructose 6-phosphate + D-Glyceraldehyde 3-phosphate <=> D-Erythrose 4-phosphate + D-Xylulose 5-phosphate (R01067, EC 2.2.1.1). Catalysed by transketolase: tkt.
9) D-Fructose 6-phosphate <=> alpha-D-Glucose 6-phosphate. alpha-D-Glucose 6-phosphate <=> D-Fructose 6-phosphate (R13199, EC 5.3.1.9). Catalysed by glucose-6-phosphate isomerase: HUE88_02970, HUE88_11980.
10) alpha-D-Glucose 6-phosphate <=> beta-D-Glucose 6-phosphate (R02739, EC 5.3.1.9). Catalysed by glucose-6-phosphate isomerase: HUE88_02970, HUE88_11980.

Formaldehyde assimilation, ribulose monophosphate pathway (module M00345, partly present)
1) D-Ribulose 5-phosphate + Formaldehyde <=> D-arabino-Hex-3-ulose 6-phosphate. Reaction R05338. No gene is listed for this step.
2) D-arabino-Hex-3-ulose 6-phosphate <=> D-Fructose 6-phosphate. Reaction R05339. No gene is listed for this step.
3) D-Fructose 6-phosphate => D-Fructose 1,6-bisphosphate. ATP + D-Fructose 6-phosphate <=> ADP + D-Fructose 1,6-bisphosphate (R00756, EC 2.7.1.11). Catalysed by 6-phosphofructokinase 1: HUE88_11970.
4) D-Fructose 1,6-bisphosphate <=> D-Glyceraldehyde 3-phosphate. D-Fructose 1,6-bisphosphate <=> Glycerone phosphate + D-Glyceraldehyde 3-phosphate (R01068, EC 4.1.2.13). Catalysed by fructose-bisphosphate aldolase, class II: fbaA (HUE88_10430).

Further reactions
  D-Ribose 5-phosphate <=> 5-Phospho-alpha-D-ribose 1-diphosphate. ATP + D-Ribose 5-phosphate <=> AMP + 5-Phospho-alpha-D-ribose 1-diphosphate (R01049, EC 2.7.6.1). Catalysed by ribose-phosphate pyrophosphokinase: HUE88_02375.
  D-Fructose 1,6-bisphosphate => D-Fructose 6-phosphate. D-Fructose 1,6-bisphosphate + H2O <=> D-Fructose 6-phosphate + Orthophosphate (R00762, EC 3.1.3.11). Catalysed by fructose-1,6-bisphosphatase I: HUE88_06385.
  alpha-D-Glucose 6-phosphate <=> beta-D-Fructose 6-phosphate (R02740, EC 5.3.1.9). Catalysed by glucose-6-phosphate isomerase: HUE88_02970, HUE88_11980.
  D-Gluconic acid => 2-Keto-D-gluconic acid. D-Gluconic acid + FAD <=> 2-Keto-D-gluconic acid + FADH2 (R01741, EC 1.1.99.3). Catalysed by gluconate 2-dehydrogenase gamma chain: HUE88_00530.
  alpha-D-Ribose 1-phosphate <=> D-Ribose 5-phosphate (R01057, EC 5.4.2.2). Catalysed by phosphoglucomutase: HUE88_01580; phosphomannomutase / phosphoglucomutase: HUE88_09445.

Modules complete in this genome
  PRPP biosynthesis, ribose-5P => PRPP (M00005)
